MapMan bin: Chromatin organisation > histone chaperone activities > histone chaperone (NAP)
Species: Chlamydomonas reinhardtii
Database: MapMan bin assignment (PLAZA 5.0)
Identifier: 12.2.6
Parent bin: Chromatin organisation > histone chaperone activities

Genes assigned to this bin (2):
- CHLRE_02g073550v5 (uncharacterized protein)
- CHLRE_09g416350v5 (uncharacterized protein)
